Pentose phosphate pathway in Kordia algicida OT-1

Class: Carbohydrate degradation. Proteins placed by automatic annotation (unreviewed entries).

Sub-pathway: D-glyceraldehyde 3-phosphate and beta-D-fructose 6-phosphate from D-ribose 5-phosphate and D-xylulose 5-phosphate (non-oxidative stage)
Step 2 of 3: transaldolase (EC 2.2.1.2). Genes: tal (KAOT1_06462, A9E4J7)
  D-sedoheptulose 7-phosphate + D-glyceraldehyde 3-phosphate = D-erythrose 4-phosphate + beta-D-fructose 6-phosphate [RHEA:17053]

Sub-pathway: D-ribulose 5-phosphate from D-glucose 6-phosphate (oxidative stage)
Step 3 of 3: phosphogluconate dehydrogenase (NADP(+)-dependent, decarboxylating) (EC 1.1.1.44). Genes: KAOT1_13472 (A9DK01)
  6-phospho-D-gluconate + NADP(+) = D-ribulose 5-phosphate + CO2 + NADPH [RHEA:10116]
